LPS core biosynthesis in Chlorobaculum parvum NCIB 8327

Class: Bacterial outer membrane biogenesis. Proteins placed by automatic annotation (unreviewed entries).

Member: lipid IVA 3-deoxy-D-manno-octulosonic acid transferase (EC 2.4.99.12). Genes: Cpar_0611 (B3QM78)
  lipid IVA (E. coli) + CMP-3-deoxy-beta-D-manno-octulosonate = alpha-Kdo-(2->6)-lipid IVA (E. coli) + CMP + H(+) [RHEA:28066]
